Organism: Mus musculus

Inferred computationally, by protein orthology, from the curated human pathway; names of forms and residue numbers follow that pathway's proteins.

Steps in order:

1. DNA polymerase delta polymerizes DNA across single stranded gap
Inputs: dATP + TTP + RPA:DNA containing single strand gap + dGTP + dCTP
Outputs: RPA heterotrimer + DNA containing single strand nick (5' phosphate, 3' hydroxyl)
Location: nucleoplasm
Catalysed by: DNA Polymerase delta tetramer, DNA-directed DNA polymerase activity (EC 2.7.7.7)
Where:
  TTP = dTTP(4-)
  RPA:DNA containing single strand gap = complex of RPA heterotrimer, DNA containing single strand gap 150-1000 bp
  RPA heterotrimer = complex of Rpa2, RPA1, Rpa3
  DNA Polymerase delta tetramer = complex of POLD3, POLD4, POLD1, POLD2
References, PMID: 9882630, 16143102, 23065663, 2842325, 9099749, 16188885
Follows, from another pathway: EXO1 interacting with MSH2:MSH6 excises single strand DNA containing a mismatch
Next: step 2

2. DNA ligase I ligates single stranded nick in double stranded DNA
Inputs: DNA containing single strand nick (5' phosphate, 3' hydroxyl) + ATP
Outputs: Repaired double-stranded DNA + AMP + PPi
Location: nucleoplasm
Catalysed by: LIG1, DNA ligase activity (EC 6.5.1)
References, PMID: 16143102, 11698410, 16855289, 21561855, 16464020, 16188885, 3004351

3. Formation of MSH2:MSH3 Complex
Inputs: 2 ADP + MSH2 + MSH3
Outputs: MSH2:MSH3:ADP
Location: nucleoplasm
Where:
  MSH2:MSH3:ADP = complex of 2 ADP, MSH2, MSH3
References, PMID: 8128251
Next: step 4

4. MutSbeta binds insertion/deletion loop of 2 bases or more
Inputs: DNA containing IDL of 2 or more bases + MSH2:MSH3:ADP
Outputs: MSH2:MSH3:ADP:DNA containing IDL of 2 bases or more
Location: nucleoplasm
Where:
  MSH2:MSH3:ADP:DNA containing IDL of 2 bases or more = complex of DNA containing IDL of 2 or more bases, MSH2:MSH3:ADP
References, PMID: 9294177, 11274057, 19228687, 9677427, 22179786, 20571119, 20160730, 8805365

Members (10): Lig1, Msh2, Msh3, Pold1, Pold2, Pold3, Pold4, Rpa1, Rpa2, Rpa3

Pathway: Mismatch repair (MMR) directed by MSH2:MSH3 (MutSbeta)
Reactome R-MMU-5358606; GO: mismatch repair (GO:0006298)

Parent pathway: MMR

References, PMID: 9294177, 9677427, 11920679, 9671718, 8805365